MapMan bin: nucleotide metabolism > phosphotransfer and pyrophosphatases > thymidylate kinase
Species: Physcomitrium patens
Database: MapMan bin assignment (MapMan 3, cosmoss V1.6)
Identifier: 23.4.4
Parent bin: nucleotide metabolism > phosphotransfer and pyrophosphatases

Genes assigned to this bin (1):
- Pp1s223_42V6.1
